DTTP biosynthesis in Mesorhizobium metallidurans STM 2683

Class: Pyrimidine metabolism. Proteins placed by automatic annotation (unreviewed entries).

Member: thymidylate synthase (EC 2.1.1.45). Genes: thyA (MESS2_630027, M5EU12)
  dUMP + (6R)-5,10-methylene-5,6,7,8-tetrahydrofolate = 7,8-dihydrofolate + dTMP [RHEA:12104]
